# Rassf8
Organism: Rattus norvegicus (translated from human by orthology)
Identifier: D4AAU5

Regulation collected from pathway and interaction resources:
- A0A0G2JSI8 regulates transcription of Rassf8 [HTRIdb; PMID 20610535]
- A6HQV2 induces transcription of Rassf8 [TFactS; PMID 19095649]
- Binding partners, no direction known: F1LR29 [HINT, HPRD, IntAct, SPIKE; PMID 33961781, 16189514, 17145710]; Ppp1r13b [HINT, HuRI, IntAct; PMID 24366813, 33961781, 32296183]; Psmd4 [HPRD, SPIKE; PMID 16189514, 17145710]; Tp53bp2 [HINT, HuRI, SPIKE; PMID 24366813, 26496610, 33961781, 16713569]; Ywhag [DOMINO, HINT, HPRD, IntAct, SPIKE; PMID 15324660, 17353931, 33961781, 36931259, 17145710]; Zbtb2 [HINT, HuRI, IntAct; PMID 33961781, 32296183]